Heme biosynthesis in Lentibacillus amyloliquefaciens LAM0015

Genome GCF_001307805.1 (Bacilli); 12 of 14 orthologous groups present.

- GlnS, Glutamyl-tRNA synthetase (COG0008; EC 6.1.1.17): AOX59_RS12970 (WP_068446158.1, 489 aa)
- HemA, Glutamyl-tRNA reductase (COG0373; EC 1.2.1.70): AOX59_RS06145 (WP_068443320.1, 455 aa)
- HemL, Glutamate-1-semialdehyde aminotransferase (COG0001; EC 5.4.3.8): AOX59_RS06120 (WP_068443304.1, 429 aa), AOX59_RS10295 (WP_068445280.1, 434 aa)
- HemB, Delta-aminolevulinic acid dehydratase (porphobilinogen synthase) (COG0113; EC 4.2.1.24): AOX59_RS06125 (WP_068443307.1, 326 aa)
- HemC, Porphobilinogen deaminase (COG0181; EC 2.5.1.61): AOX59_RS06135 (WP_068443315.1, 309 aa)
- HemD, Uroporphyrinogen-III synthase (COG1587; EC 4.2.1.75): AOX59_RS06130 (WP_068443311.1, 257 aa), AOX59_RS10755 (WP_237049247.1, 271 aa)
- HemE, Uroporphyrinogen-III decarboxylase (COG0407; EC 4.1.1.37): AOX59_RS08735 (WP_068444732.1, 344 aa)
- HemN, Coproporphyrinogen III oxidase, SAM-dependent (COG0635; EC 1.3.98.3): AOX59_RS05660 (WP_068443047.1, 386 aa)
- FldA, Protoporphyrinogen IX dehydrogenase (menaquionone) (COG0716; EC 1.3.5.3): AOX59_RS14595 (WP_068446652.1, 142 aa), AOX59_RS17790 (WP_068447587.1, 147 aa), AOX59_RS18045 (WP_068447685.1, 154 aa)
- HemY, Protoporphyrinogen IX oxidase (COG1232; EC 1.3.3.4): AOX59_RS08725 (WP_068444729.1, 468 aa), AOX59_RS20135 (WP_068447141.1, 168 aa)
- HemH, Protoheme ferro-lyase (ferrochelatase) (COG0276; EC 4.99.1.1): AOX59_RS08730 (WP_068444731.1, 312 aa)
- CysG2, Siroheme synthase (precorrin-2 oxidase/ferrochelatase domain) (COG1648; EC 1.3.1.76): AOX59_RS10760 (WP_237049248.1, 203 aa)
Not found in this genome: HemF (COG0408), HemJ (COG1981)
